Pathway: Lipoic acid metabolism - Grimontia hollisae
KEGG pathway gho00785
Organism: Grimontia hollisae (Prokaryotes > Bacteria > other Gammaproteobacteria > Grimontia)
The steps and any description are KEGG's general ones. This genome's genes are matched to them by orthology.
Class: Metabolism > Metabolism of cofactors and vitamins

## Pyruvate oxidation, pyruvate => acetyl-CoA (module M00307, complete in this genome)
1) Pyruvate + Thiamin diphosphate => 2-(alpha-Hydroxyethyl)thiamine diphosphate. Pyruvate + Thiamin diphosphate <=> 2-(alpha-Hydroxyethyl)thiamine diphosphate + CO2 (R00014, EC 1.2.4.1). Catalysed by pyruvate dehydrogenase E1 component: aceE (AL542_07360).
2) 2-(alpha-Hydroxyethyl)thiamine diphosphate + Enzyme N6-(lipoyl)lysine <=> [Dihydrolipoyllysine-residue acetyltransferase] S-acetyldihydrolipoyllysine + Thiamin diphosphate (R03270, EC 1.2.4.1). Catalysed by pyruvate dehydrogenase E1 component: aceE.
3) [Dihydrolipoyllysine-residue acetyltransferase] S-acetyldihydrolipoyllysine => Acetyl-CoA + Enzyme N6-(dihydrolipoyl)lysine. Acetyl-CoA + Enzyme N6-(dihydrolipoyl)lysine <=> CoA + [Dihydrolipoyllysine-residue acetyltransferase] S-acetyldihydrolipoyllysine (R02569, EC 2.3.1.12). Catalysed by pyruvate dehydrogenase E2 component (dihydrolipoyllysine-residue acetyltransferase): aceF (AL542_07355), AL542_16435.
- Alternative to steps 1-3: Pyruvate => Acetyl-CoA. Pyruvate + CoA + NAD+ <=> Acetyl-CoA + CO2 + NADH + H+ (R00209, EC 1.2.1.104). Catalysed by pyruvate dehydrogenase E1 component: aceE; dihydrolipoyl dehydrogenase: lpdA (AL542_07350), AL542_08420; pyruvate dehydrogenase E2 component (dihydrolipoyllysine-residue acetyltransferase): aceF, AL542_16435.
4) Enzyme N6-(dihydrolipoyl)lysine <=> Enzyme N6-(lipoyl)lysine. Enzyme N6-(dihydrolipoyl)lysine + NAD+ <=> Enzyme N6-(lipoyl)lysine + NADH + H+ (R07618, EC 1.8.1.4). Catalysed by dihydrolipoyl dehydrogenase: lpdA, AL542_08420.

## Lipoic acid biosynthesis, plants and bacteria, octanoyl-ACP => dihydrolipoyl-E2/H (module M00881, complete in this genome)
1) Octanoyl-[acp] => [Lipoyl-carrier protein E2]-N6-octanoyl-L-lysine. Octanoyl-[acp] + Lipoyl-carrier protein E2 <=> [Lipoyl-carrier protein E2]-N6-octanoyl-L-lysine + Acyl-carrier protein (R12427, EC 2.3.1.181). Catalysed by lipoyl(octanoyl) transferase: AL542_13335.
2) [Lipoyl-carrier protein E2]-N6-octanoyl-L-lysine => Enzyme N6-(dihydrolipoyl)lysine. [Lipoyl-carrier protein E2]-N6-octanoyl-L-lysine + [Fe-S] cluster scaffold protein carrying a [4Fe-4S]2+ cluster + 2 S-Adenosyl-L-methionine + 2 Reduced [2Fe-2S] ferredoxin + 8 H+ <=> Enzyme N6-(dihydrolipoyl)lysine + [Fe-S] cluster scaffold protein + 2 Hydrogen sulfide + 4 Fe2+ + 2 L-Methionine + 2 5'-Deoxyadenosine + 2 Oxidized [2Fe-2S] ferredoxin (R12423, EC 2.8.1.8). Catalysed by lipoyl synthase: lipA (AL542_13330).
3) From the substrate of step 1: Octanoyl-[acp] => [Glycine cleavage system H]-N6-octanoyl-L-lysine. Octanoyl-[acp] + Glycine cleavage system H <=> [Glycine cleavage system H]-N6-octanoyl-L-lysine + Acyl-carrier protein (R12428, EC 2.3.1.181). Catalysed by lipoyl(octanoyl) transferase: AL542_13335.
4) [Glycine cleavage system H]-N6-octanoyl-L-lysine => Dihydrolipoylprotein. [Glycine cleavage system H]-N6-octanoyl-L-lysine + [Fe-S] cluster scaffold protein carrying a [4Fe-4S]2+ cluster + 2 S-Adenosyl-L-methionine + 2 Reduced [2Fe-2S] ferredoxin + 8 H+ <=> Dihydrolipoylprotein + [Fe-S] cluster scaffold protein + 2 Hydrogen sulfide + 4 Fe2+ + 2 L-Methionine + 2 5'-Deoxyadenosine + 2 Oxidized [2Fe-2S] ferredoxin (R12424, EC 2.8.1.8). Catalysed by lipoyl synthase: lipA.

## Glycine cleavage system (module M00621, complete in this genome)
1) Glycine + Lipoylprotein <=> [Protein]-S8-aminomethyldihydrolipoyllysine + CO2 (R03425, EC 1.4.4.2). Catalysed by glycine cleavage system P protein (glycine dehydrogenase): gcvP (AL542_01125).
2) [Protein]-S8-aminomethyldihydrolipoyllysine + Tetrahydrofolate <=> Dihydrolipoylprotein + 5,10-Methylenetetrahydrofolate + Ammonia (R04125, EC 2.1.2.10). Catalysed by glycine cleavage system T protein (aminomethyltransferase): gcvT (AL542_01145).
3) Dihydrolipoylprotein <=> Lipoylprotein. Dihydrolipoylprotein + NAD+ <=> Lipoylprotein + NADH + H+ (R03815, EC 1.8.1.4). Catalysed by dihydrolipoyl dehydrogenase: lpdA, AL542_08420.
4) From the substrate of step 2: Glycine + Tetrahydrofolate => Ammonia + 5,10-Methylenetetrahydrofolate. Glycine + Tetrahydrofolate + NAD+ <=> 5,10-Methylenetetrahydrofolate + Ammonia + CO2 + NADH + H+ (R01221, EC 1.4.1.27). Catalysed by glycine cleavage system P protein (glycine dehydrogenase): gcvP; dihydrolipoyl dehydrogenase: lpdA, AL542_08420; glycine cleavage system T protein (aminomethyltransferase): gcvT; glycine cleavage system H protein: gcvH (AL542_01130), gcvH (AL542_06980).

## Further reactions
- 2-Oxoglutarate + Thiamin diphosphate => 3-Carboxy-1-hydroxypropyl-ThPP. 2-Oxoglutarate + Thiamin diphosphate <=> 3-Carboxy-1-hydroxypropyl-ThPP + CO2 (R00621, EC 1.2.4.2). Catalysed by 2-oxoglutarate dehydrogenase E1 component: AL542_04455.
- 3-Carboxy-1-hydroxypropyl-ThPP + Enzyme N6-(lipoyl)lysine <=> [Dihydrolipoyllysine-residue succinyltransferase] S-succinyldihydrolipoyllysine + Thiamin diphosphate (R03316, EC 1.2.4.2). Catalysed by 2-oxoglutarate dehydrogenase E1 component: AL542_04455.
- [Dihydrolipoyllysine-residue succinyltransferase] S-glutaryldihydrolipoyllysine => Enzyme N6-(dihydrolipoyl)lysine + Glutaryl-CoA. Glutaryl-CoA + Enzyme N6-(dihydrolipoyl)lysine <=> CoA + [Dihydrolipoyllysine-residue succinyltransferase] S-glutaryldihydrolipoyllysine (R02571, EC 2.3.1.61). Catalysed by 2-oxoglutarate dehydrogenase E2 component (dihydrolipoamide succinyltransferase): AL542_04450.
- [Dihydrolipoyllysine-residue succinyltransferase] S-succinyldihydrolipoyllysine => Succinyl-CoA + Enzyme N6-(dihydrolipoyl)lysine. Succinyl-CoA + Enzyme N6-(dihydrolipoyl)lysine <=> CoA + [Dihydrolipoyllysine-residue succinyltransferase] S-succinyldihydrolipoyllysine (R02570, EC 2.3.1.61). Catalysed by 2-oxoglutarate dehydrogenase E2 component (dihydrolipoamide succinyltransferase): AL542_04450.

## Modules complete in this genome
- Glycine cleavage system (M00621)
- Pyruvate oxidation, pyruvate => acetyl-CoA (M00307)
- Lipoic acid biosynthesis, plants and bacteria, octanoyl-ACP => dihydrolipoyl-E2/H (M00881)
